L-phenylalanine biosynthesis in Obba rivulosa

Class: Amino-acid biosynthesis. Proteins placed by automatic annotation (unreviewed entries).

Other members. Genes: OBBRIDRAFT_745049 (A0A8E2J6P8)
